L-cysteine biosynthesis in Planococcus lenghuensis

Class: Amino-acid biosynthesis. Proteins placed by automatic annotation (unreviewed entries).

Sub-pathway: L-cysteine from L-serine
Step 1 of 2: serine O-acetyltransferase (EC 2.3.1.30). Genes: B0X71_00470 (A0A1Q2KU56)
  L-serine + acetyl-CoA = O-acetyl-L-serine + CoA [RHEA:24560]
Step 2 of 2: cysteine synthase (EC 2.5.1.47). Genes: B0X71_00320 (A0A1Q2KU51), B0X71_17800 (A0A1Q2L4I0)
  O-acetyl-L-serine + hydrogen sulfide = L-cysteine + acetate [RHEA:14829]
